Pathway: Sulfur metabolism - Gloeothece citriformis
KEGG pathway cyc00920
Organism: Gloeothece citriformis (Prokaryotes > Bacteria > Cyanobacteriota > Gloeothece)
The steps and any description are KEGG's general ones. This genome's genes are matched to them by orthology.
Class: Metabolism > Energy metabolism

[Assimilatory sulfate reduction, sulfate => H2S (module M00176, complete in this genome)]
Step 1: Sulfate <=> Adenylyl sulfate. ATP + Sulfate <=> Diphosphate + Adenylyl sulfate (R00529, EC 2.7.7.4). Catalysed by sulfate adenylyltransferase: PCC7424_0758.
Step 2: Adenylyl sulfate => 3'-Phosphoadenylyl sulfate. ATP + Adenylyl sulfate <=> ADP + 3'-Phosphoadenylyl sulfate (R00509, EC 2.7.1.25). Catalysed by adenylylsulfate kinase: PCC7424_2826.
Step 3: 3'-Phosphoadenylyl sulfate => Sulfite. Thioredoxin + 3'-Phosphoadenylyl sulfate <=> Thioredoxin disulfide + Sulfite + Adenosine 3',5'-bisphosphate (R02021, EC 1.8.4.8). Catalysed by phosphoadenosine phosphosulfate reductase: PCC7424_4543.
Step 4: Sulfite <=> Hydrogen sulfide. Hydrogen sulfide + 6 Oxidized ferredoxin + 3 H2O <=> Sulfite + 6 Reduced ferredoxin + 6 H+ (R00859, EC 1.8.7.1). Catalysed by sulfite reductase (ferredoxin): PCC7424_2931.

[Cysteine biosynthesis, serine => cysteine (module M00021, complete in this genome)]
Step 1: L-Serine => O-Acetyl-L-serine. L-Serine + Acetyl-CoA <=> O-Acetyl-L-serine + CoA (R00586, EC 2.3.1.30). Catalysed by serine O-acetyltransferase: PCC7424_2125, PCC7424_3701, PCC7424_5293.
Step 2: O-Acetyl-L-serine + Hydrogen sulfide => L-Cysteine. O-Acetyl-L-serine + Hydrogen sulfide <=> L-Cysteine + Acetate (R00897, EC 2.5.1.47). Catalysed by cysteine synthase: PCC7424_1502, PCC7424_4638.

[Further reactions]
* Sulfate <=> Adenylyl sulfate. ADP + Sulfate <=> Orthophosphate + Adenylyl sulfate (R00530, EC 2.7.7.5). Catalysed by sulfate adenylyltransferase (ADP) / ATP adenylyltransferase: PCC7424_1672.
* 3'-Phosphoadenylyl sulfate => Adenylyl sulfate. 3'-Phosphoadenylyl sulfate + H2O <=> Adenylyl sulfate + Orthophosphate (R00508, EC 3.1.3.7). Catalysed by 3'(2'), 5'-bisphosphate nucleotidase: PCC7424_2303, PCC7424_4754.
* Hydrogen sulfide => Polysulfide. n Hydrogen sulfide + n Quinone <=> Polysulfide + n Hydroquinone (R10152, EC 1.8.5.4). Catalysed by sulfide:quinone oxidoreductase: PCC7424_1688, PCC7424_3758.
* Thiosulfate => Sulfite. Thiosulfate + Cyanide ion <=> Sulfite + Thiocyanate (R01931, EC 2.8.1.1). Catalysed by thiosulfate/3-mercaptopyruvate sulfurtransferase: PCC7424_3646.
* L-Homoserine => O-Succinyl-L-homoserine. Succinyl-CoA + L-Homoserine <=> CoA + O-Succinyl-L-homoserine (R01777, EC 2.3.1.46). Catalysed by homoserine O-acetyltransferase/O-succinyltransferase: PCC7424_4711.

[Other genes on the map]
* PCC7424_3454: sulfate ABC transporter, periplasmic sulfate-binding protein [K23163]
* PCC7424_3452: sulfate ABC transporter, inner membrane subunit CysT [K02046]
* PCC7424_3451: sulfate ABC transporter, inner membrane subunit CysW [K02047]
* PCC7424_3450: sulfate ABC transporter, ATPase subunit [K02045; EC 7.3.2.3]

[Modules complete in this genome]
* Cysteine biosynthesis, serine => cysteine (M00021)
* Assimilatory sulfate reduction, sulfate => H2S (M00176)
